Organism: Acer truncatum
Source: MapMan bin assignment (PLAZA 5.0)

Genes assigned to this bin (2):
- Atru.chr13.740
- Atru.chr3.277

MapMan bin: Cell wall organisation > cellulose > cellulose synthase complex (CSC) > microtubule-dependent CSC insertion > matrix polysaccharide-trafficking kinesin (FRA)
Identifier: 21.1.1.4.4
Parent bin: Cell wall organisation > cellulose > cellulose synthase complex (CSC) > microtubule-dependent CSC insertion
